sulfate activation for sulfonation

Organism: Saccharomyces cerevisiae S288C
Source: YeastCyc 27.5
This pathway was predicted computationally in this organism.

Identifier: PWY-5340
Synonyms: sulfation pathway
Pathway class: Metabolite Activation; Sulfur Compound Metabolism
Part of: assimilatory sulfate reduction I
Evidence: computational

Reactions in order:
1. H+ + sulfate + ATP <=> adenosine 5'-phosphosulfate + diphosphate (EC 2.7.7.4; SULFATE-ADENYLYLTRANS-RXN)
   enzyme: sulfate adenylyltransferase, encoded by MET3 (YJR010W); cofactors: Mg2+; inhibited by adenosine 5'-phosphosulfate (allosteric), AMP (competitive), hydrogen sulfide; evidence: experimental. Note: Sulfate adenylyltransferase catalyzes the first reaction in the yeast sulfate assimilation pathway. This is the first of two sequential sulfate activation reactions. [PMID 9409150, 4582048]
2. adenosine 5'-phosphosulfate + ATP => H+ + 3'-phosphoadenylyl-sulfate + ADP (EC 2.7.1.25; ADENYLYLSULFKIN-RXN)
   enzyme: adenylylsulfate kinase, encoded by MET14 (YKL001C); evidence: experimental

Genes (2): MET3, MET14
